Organism: Candidatus Propionivibrio aalborgensis. Proteins placed by automatic annotation (unreviewed entries).

Sub-pathway: CDP-diacylglycerol from sn-glycerol 3-phosphate
Step 1 of 3: glycerol-3-phosphate 1-O-acyltransferase (EC 2.3.1.15). Genes: plsB (PROAA_1940006, A0A1A8XN96)
  sn-glycerol 3-phosphate + an acyl-CoA = a 1-acyl-sn-glycero-3-phosphate + CoA [RHEA:15325]
Step 3 of 3: phosphatidate cytidylyltransferase (EC 2.7.7.41). Genes: PROAA_2920007 (A0A1A8XXS8), ynbB (PROAA_720003, A0A1A8Y1B5)
  a 1,2-diacyl-sn-glycero-3-phosphate + CTP + H(+) = a CDP-1,2-diacyl-sn-glycerol + diphosphate [RHEA:16229]

Pathway: CDP-diacylglycerol biosynthesis (phospholipid metabolism) in Candidatus Propionivibrio aalborgensis.
